Organism: Microbotryum saponariae. Proteins placed by automatic annotation (unreviewed entries).

Sub-pathway: glycerone phosphate from glycerol (oxidative route)
Step 2 of 2: glycerone kinase (EC 2.7.1.29); triokinase (EC 2.7.1.28). Genes: BZ3500_MVSOF-1268-A1-R1_CHR1-3G01807 (A0A2X0L3G9)
  dihydroxyacetone + ATP = dihydroxyacetone phosphate + ADP + H(+) [RHEA:15773]
  D-glyceraldehyde + ATP = D-glyceraldehyde 3-phosphate + ADP + H(+) [RHEA:13941]

Pathway: glycerol fermentation (polyol metabolism) in Microbotryum saponariae.
